A KEGG organism pathway
Organism: Marichromatium purpuratum (Prokaryotes > Bacteria > other Gammaproteobacteria > Marichromatium)
Derived from the reference map by orthology, which does not show that the pathway is active here.
Only part of this genome's gene assignments is listed here.

Reactions:
* Chloroacetic acid => Glycolate. Chloroacetic acid + H2O <=> Glycolate + Hydrochloric acid (R05287, EC 3.8.1.2). Catalysed by 2-haloacid dehalogenase: MARPU_09315.

This pathway is Chlorocyclohexane and chlorobenzene degradation - Marichromatium purpuratum.
KEGG pathway mpur00361
Class: Metabolism > Xenobiotics biodegradation and metabolism
